Xanthomonas dyei 22-321
=======================

Carbohydrate-active enzymes of this genome, by CAZy family (locus or protein name [GenBank protein]).
Taxonomy ID: 743699
Lineage: cellular organisms; Bacteria; Pseudomonadati; Pseudomonadota; Gammaproteobacteria; Lysobacterales; Lysobacteraceae; Xanthomonas
Glycoside Hydrolases (GH) in 103 proteins; GlycosylTransferases (GT) in 52 proteins; Polysaccharide Lyases (PL) in 6 proteins; Carbohydrate Esterases (CE) in 10 proteins; Carbohydrate-Binding Modules (CBM) in 17 proteins

GH2
  NYR95_17300 [WOB53093.1]
  NYR95_16135 [WOB52896.1]
  NYR95_22365 [WOB56366.1]
  NYR95_07625 [WOB55407.1]
GH3
  NYR95_20445 [WOB53636.1]
  NYR95_16140 [WOB52897.1]
  NYR95_03210 [WOB54627.1]
  NYR95_08155 (NagZ) [WOB55498.1]
  NYR95_08790 [WOB55614.1]
  NYR95_10425 [WOB55903.1]
  NYR95_06585 [WOB55219.1]
  NYR95_22320 [WOB56363.1]
GH4
  NYR95_16230 [WOB52912.1]
GH5
  NYR95_00155 [WOB54110.1]
  NYR95_00150 [WOB54109.1]
  NYR95_00140 [WOB54108.1]
  NYR95_10440 [WOB55906.1]
GH5+CBM2
  NYR95_03665 [WOB54704.1]
GH5+CBM63
  NYR95_03590 [WOB54693.1]
GH6
  NYR95_17290 [WOB56285.1]
GH8
  NYR95_04445 (BcsZ) [WOB54843.1]
GH9
  NYR95_13800 [WOB52494.1]
GH10
  NYR95_22375 [WOB53961.1]
  NYR95_22360 [WOB53959.1]
GH12
  NYR95_18535 [WOB53305.1]
  NYR95_18530 [WOB56307.1]
GH13
  NYR95_18405 [WOB53282.1]
  NYR95_00880 (TreS) [WOB54230.1]
  NYR95_14240 [WOB52569.1]
  NYR95_14275 [WOB52576.1]
  NYR95_02580 (TreY) [WOB54514.1]
  NYR95_04770 [WOB56143.1]
GH15
  NYR95_21495 [WOB53816.1]
  NYR95_16950 [WOB53037.1]
GH16
  NYR95_07120 [WOB55313.1]
GH18
  NYR95_16125 [WOB52895.1]
GH19
  NYR95_19865 [WOB53528.1]
GH20
  NYR95_16130 [WOB56268.1]
GH23
  NYR95_18665 [WOB53327.1]
  NYR95_13455 [WOB52431.1]
GH23+CBM50
  NYR95_14780 [WOB52659.1]
  NYR95_06015 [WOB55120.1]
GH28
  NYR95_12845 [WOB52317.1]
  NYR95_03960 [WOB54757.1]
GH29
  NYR95_16275 [WOB52918.1]
  NYR95_16120 [WOB52894.1]
GH30
  NYR95_06525 [WOB55208.1]
GH31
  NYR95_10325 [WOB55885.1]
GH33
  NYR95_16280 [WOB52919.1]
GH35
  NYR95_16215 [WOB52909.1]
  NYR95_13920 [WOB52516.1]
  NYR95_16245 [WOB52915.1]
  NYR95_10320 [WOB55884.1]
GH37
  NYR95_03615 (TreA) [WOB54698.1]
GH39
  NYR95_21395 [WOB53797.1]
GH43
  NYR95_22395 [WOB53965.1]
  NYR95_13880 [WOB52508.1]
GH43+CBM91
  NYR95_22085 [WOB53915.1]
  NYR95_00950 [WOB54241.1]
  NYR95_07070 [WOB56166.1]
  NYR95_22315 [WOB56362.1]
GH51
  NYR95_07135 [WOB56167.1]
GH53
  NYR95_03405 [WOB54663.1]
  NYR95_07630 [WOB55408.1]
GH67
  NYR95_22300 [WOB56361.1]
GH73
  NYR95_11365 (FlgJ) [WOB56063.1]
GH74
  NYR95_10310 [WOB55882.1]
GH77
  NYR95_02575 [WOB54513.1]
GH84
  NYR95_20760 [WOB53687.1]
GH92
  NYR95_16240 [WOB52914.1]
  NYR95_22955 [WOB54062.1]
  NYR95_06540 [WOB55211.1]
  NYR95_18275 [WOB56302.1]
GH94
  NYR95_22150 [WOB53926.1]
GH95
  NYR95_10330 [WOB56200.1]
GH97
  NYR95_14255 [WOB52572.1]
  NYR95_17305 [WOB53094.1]
GH103
  NYR95_03965 (MltB) [WOB54758.1]
  NYR95_16700 [WOB52992.1]
  NYR95_22620 [WOB54001.1]
GH108
  NYR95_13125 [WOB52369.1]
GH113
  NYR95_04415 [WOB54837.1]
GH121
  NYR95_13885 [WOB52509.1]
GH125
  NYR95_16235 [WOB52913.1]
GH144
  NYR95_12495 [WOB52254.1]
GH146
  NYR95_13860 [WOB52505.1]
GH186
  NYR95_22560 [WOB53995.1]
GHnc
  NYR95_02795 [WOB54551.1]
  NYR95_19025 [WOB53387.1]
  NYR95_02280 [WOB56110.1]
  NYR95_14360 [WOB56245.1]
  NYR95_06205 (MltG) [WOB55154.1]
  NYR95_03970 [WOB54759.1]
GHnc+GH13
  NYR95_00875 [WOB54229.1]
GT1
  NYR95_20720 [WOB53681.1]
  NYR95_14090 [WOB52543.1]
GT2
  NYR95_14100 [WOB52545.1]
  NYR95_20655 [WOB53670.1]
  NYR95_19450 [WOB53463.1]
  NYR95_04405 [WOB54836.1]
  NYR95_15990 [WOB52873.1]
  NYR95_04395 [WOB54834.1]
  NYR95_03685 (MdoH) [WOB54708.1]
  NYR95_17045 [WOB53052.1]
  NYR95_21525 [WOB53821.1]
  NYR95_20115 [WOB53572.1]
  NYR95_17050 [WOB53053.1]
  NYR95_04435 (BcsA) [WOB54841.1]
  NYR95_17060 [WOB53055.1]
  NYR95_06150 [WOB55144.1]
  NYR95_09910 [WOB55812.1]
  NYR95_10530 (PgaC) [WOB55920.1]
GT2+GT2
  NYR95_11255 [WOB56214.1]
GT2+GTnc
  NYR95_16400 [WOB52940.1]
GT4
  NYR95_14155 [WOB52555.1]
  NYR95_18260 [WOB53258.1]
  NYR95_05880 [WOB55103.1]
  NYR95_09945 [WOB55818.1]
  NYR95_09950 [WOB55819.1]
GT5
  NYR95_02560 (GlgA) [WOB54510.1]
GT9
  NYR95_06055 [WOB55127.1]
GT19
  NYR95_08570 (LpxB) [WOB55573.1]
GT20
  NYR95_16955 (OtsA) [WOB53038.1]
GT25
  NYR95_01230 [WOB54291.1]
GT26
  NYR95_14130 [WOB52550.1]
GT28
  NYR95_04670 (MurG) [WOB54883.1]
GT30
  NYR95_18245 (WaaA) [WOB53255.1]
GT32
  NYR95_13775 [WOB52489.1]
GT41
  NYR95_05400 [WOB55016.1]
GT51
  NYR95_16395 (MrcB) [WOB52939.1]
  NYR95_15995 (MtgA) [WOB52874.1]
  NYR95_06330 (PbpC) [WOB55172.1]
  NYR95_17720 [WOB56296.1]
GT70
  NYR95_14140 [WOB52552.1]
GT84+GH189+GH94
  NYR95_00290 [WOB56081.1]
GT94
  NYR95_14150 [WOB52554.1]
GT105
  NYR95_17075 [WOB53058.1]
GT119
  NYR95_03955 (RodA) [WOB54756.1]
  NYR95_04665 (FtsW) [WOB54882.1]
GT121
  NYR95_18255 [WOB53257.1]
  NYR95_20120 [WOB53573.1]
GT138
  NYR95_22965 [WOB54063.1]
GTnc
  NYR95_18590 [WOB53313.1]
  NYR95_04365 [WOB54829.1]
  NYR95_17055 [WOB53054.1]
PL1
  NYR95_18675 [WOB53328.1]
  NYR95_18670 [WOB56310.1]
  NYR95_07940 [WOB55460.1]
PL3
  NYR95_02400 [WOB56114.1]
PL4
  NYR95_18525 [WOB53304.1]
PL10
  NYR95_00790 (PelA) [WOB54216.1]
CE4
  NYR95_01700 (PuuE) [WOB54374.1]
CE4+GH153
  NYR95_10535 (PgaB) [WOB55921.1]
CE8
  NYR95_12840 [WOB52316.1]
  NYR95_00785 [WOB54215.1]
CE9
  NYR95_04210 (NagA) [WOB54801.1]
CE11
  NYR95_04700 (LpxC) [WOB54889.1]
CE12
  NYR95_00910 [WOB54234.1]
  NYR95_00980 [WOB54246.1]
CE20
  NYR95_22305 [WOB53953.1]
  NYR95_10315 [WOB55883.1]
CBM32
  NYR95_12475 [WOB52250.1]
CBM48+GH13
  NYR95_17150 (GlgX) [WOB53070.1]
  NYR95_02590 (GlgX) [WOB54516.1]
  NYR95_02565 [WOB54511.1]
  NYR95_00885 (GlgB) [WOB54231.1]
  NYR95_02570 (TreZ) [WOB54512.1]
CBM50
  NYR95_20325 [WOB53613.1]
  NYR95_20145 [WOB53578.1]
  NYR95_10100 [WOB55845.1]